# Cellular respiration > tricarboxylic acid cycle > succinate dehydrogenase complex > components > component SDH7

Organism: Setaria viridis
Source: MapMan bin assignment (PLAZA 5.0)

Genes assigned to this bin (1):
- LOC117843779 (succinate dehydrogenase subunit 7, mitochondrial)

Identifier: 2.3.6.1.7
Parent bin: Cellular respiration > tricarboxylic acid cycle > succinate dehydrogenase complex > components
